Organism: Sulfuricaulis limicola. Proteins placed by automatic annotation (unreviewed entries).

Sub-pathway: protoheme from protoporphyrin-IX
Step 1 of 1: protoporphyrin ferrochelatase (EC 4.98.1.1); coproporphyrin ferrochelatase (EC 4.99.1.9). Genes: hemH (SCL_2760, A0A1B4XJQ0)
  heme b + 2 H(+) = protoporphyrin IX + Fe(2+) [RHEA:22584]
  Fe-coproporphyrin III + 2 H(+) = coproporphyrin III + Fe(2+) [RHEA:49572]

Not placed at a step:
Other members. Genes: SCL_0639 (A0A1B4XDT0)

Pathway: protoheme biosynthesis (porphyrin-containing compound metabolism) in Sulfuricaulis limicola.
